Enterobactin biosynthesis in Paragemmobacter kunshanensis

Class: Siderophore biosynthesis. Proteins placed by automatic annotation (unreviewed entries).

Member. Genes: G5V65_15065 (A0A6M1TZW8)
  apo-[aryl-carrier protein] + CoA = holo-[aryl-carrier protein] + adenosine 3',5'-bisphosphate + H(+) [RHEA:48404]
  apo-[peptidyl-carrier protein] + CoA = holo-[peptidyl-carrier protein] + adenosine 3',5'-bisphosphate + H(+) [RHEA:46228]
